Complex: Predicted complex KCNJ12-KCNMB3
Organism: Homo sapiens
Complex Portal accession: CPX-22757

Components:
- KCNJ12 (ATP-sensitive inward rectifier potassium channel 12, UniProt Q14500)
- KCNMB3 (Calcium-activated potassium channel subunit beta-3, UniProt Q9NPA1)

hu.MAP: huMAP3_03451.1
Evidence: machine learning method evidence used in automatic assertion (ECO:0008004)